One subsystem of AGORA2 Pseudomonas oleovorans MOIL14HWK12, a genome-scale metabolic model of Pseudomonas oleovorans MOIL14HWK12, version 2.01: 8 reactions and 13 genes.
Reactions are grouped by the subsystem they have in other AGORA2 strains.

- ATP + GTP + H2O + sulfate → 5-adenylyl sulfate(2-) + GDP + phosphate + Diphosphate in the cytoplasm. Sulfate adenyltransferase (EC 2.7.7.4), encoded by g.206609.CDS.2057 and g.206609.CDS.2884. MetaNetX MNXR69878.
- 2-Oxoglutarate + O2 + Taurine → Aminoacetaldehyde + CO2 + H+ + Sulfite + Succinate in the cytoplasm. Taurine dioxygenase (EC 1.14.11.17), encoded by g.206609.CDS.4144 or g.206609.CDS.1592. MetaNetX MNXR69939.
- 3 H2O + Hydrogen sulfide + 3 NADP+ ⇌ 5 H+ + 3 NADPH + Sulfite in the cytoplasm. sulfite reductase (NADPH2) (EC 1.8.2.2), encoded by unknown gene and g.206609.CDS.1719. MetaNetX MNXR84247.
- hydrogen cyanide + thiosulfate(2-) ⇌ H+ + Sulfite + thiocyanate in the cytoplasm. Thiosulfate Sulfurtransferase (EC 2.8.1.1), encoded by g.206609.CDS.1423. MetaNetX MNXR68599.
- 2 Reduced glutathione + thiosulfate(2-) ⇌ Oxidized glutathione + Hydrogen sulfide + Sulfite in the cytoplasm. Thiosulfate thiol sulfurtransferase, encoded by g.206609.CDS.611 or g.206609.CDS.786 or g.206609.CDS.53. MetaNetX MNXR84885.
- Reduced FMN + O2 + Taurine → Aminoacetaldehyde + FMN + H2O + H+ + Sulfite in the cytoplasm. FMN-dependent monooxygenase taurine, encoded by g.206609.CDS.694 or g.206609.CDS.4553. MetaNetX MNXR82821.
- H2O + Phosphoadenosine phosphosulfate + Reduced thioredoxin → AMP + 2 H+ + phosphate + Sulfite + Oxidized thioredoxin in the cytoplasm. AMP,sulfite:thioredoxin-disulfide oxidoreductase(adenosine-5-phosphosulfate-forming) (EC 1.8.4.10), encoded by g.206609.CDS.453 and unknown gene. MetaNetX MNXR81713.
- H+ + NADPH + Oxidized thioredoxin ⇌ NADP+ + Reduced thioredoxin in the cytoplasm. Thioredoxin reductase (EC 1.8.1.9), encoded by g.206609.CDS.3137. MetaNetX MNXR84310.

Subsystem: Sulfur metabolism